Organism: Saccharum spontaneum
Source: MapMan bin assignment (PLAZA 5.0)

Genes assigned to this bin (1):
- Sspon.03G0038490-1P

MapMan bin: Carbohydrate metabolism > nucleotide sugar biosynthesis > UDP-D-xylose biosynthesis > UDP-D-apiose / UPD-D-xylose synthetase
Identifier: 3.13.5.2
Parent bin: Carbohydrate metabolism > nucleotide sugar biosynthesis > UDP-D-xylose biosynthesis
